A KEGG organism pathway
Organism: Cetobacterium somerae (Prokaryotes > Bacteria > Fusobacteriota > Cetobacterium)
Projected from a reference pathway through KEGG orthologs, so not all of it need apply to this organism.

Genes
- secY (MKD34_08270): preprotein translocase subunit SecY [K03076]
- secE (MKD34_08555): preprotein translocase subunit SecE [K03073]
- secG (MKD34_07125): preprotein translocase subunit SecG [K03075]
- secD (MKD34_02510): protein translocase subunit SecD [K03072]
- secF (MKD34_02515): protein translocase subunit SecF [K03074]
- yajC (MKD34_07855): preprotein translocase subunit YajC [K03210]
- MKD34_09035: YidC/Oxa1 family membrane protein insertase [K03217]
- secA (MKD34_00270): preprotein translocase subunit SecA [K03070; EC 7.4.2.8]
- ffh (MKD34_07010): signal recognition particle protein [K03106; EC 3.6.5.4]
- ffs (MKD34_02895): signal recognition particle sRNA small type [K01983]
- ftsY (MKD34_02405): signal recognition particle-docking protein FtsY [K03110]
- MKD34_10830: twin-arginine translocase TatA/TatE family subunit [K03116]
- tatC (MKD34_10825): twin-arginine translocase subunit TatC [K03118]
- lepB (MKD34_02715): signal peptidase I [K03100; EC 3.4.21.89]
- lspA (MKD34_06985): signal peptidase II [K03101; EC 3.4.23.36]

This pathway is Protein export - Cetobacterium somerae.
KEGG pathway csom03060
Class: Genetic Information Processing > Folding, sorting and degradation
